A KEGG organism pathway
Organism: Arachnia rubra (Prokaryotes > Bacteria > Actinomycetota > Arachnia)
Derived from the reference map by orthology, which does not show that the pathway is active here.

Reaction sequence 1 (genes listed for only part of it):
(1) L-Glutamate => 4-Aminobutanoate. L-Glutamate <=> 4-Aminobutanoate + CO2 (R00261, EC 4.1.1.15). Catalysed by glutamate decarboxylase: J5A65_03660.
(2) 4-Aminobutanoate <=> Succinate semialdehyde. Reaction R01648 or R10178. No gene is listed for this step.
(3) Succinate semialdehyde => Succinate. Succinate semialdehyde + NAD+ + H2O <=> Succinate + NADH + H+ (R00713, EC 1.2.1.16). Catalysed by succinate-semialdehyde dehydrogenase / glutarate-semialdehyde dehydrogenase: J5A65_07680. Alternatively: Succinate semialdehyde + NADP+ + H2O <=> Succinate + NADPH + H+ (R00714, EC 1.2.1.16, 1.2.1.79). Catalysed by succinate-semialdehyde dehydrogenase / glutarate-semialdehyde dehydrogenase: J5A65_07680.

Further reactions:
* L-Glutamate <=> Ammonia + 2-Oxoglutarate. L-Glutamate + NADP+ + H2O <=> 2-Oxoglutarate + Ammonia + NADPH + H+ (R00248, EC 1.4.1.4). Catalysed by glutamate dehydrogenase (NADP+): gdhA (J5A65_09710).
* L-Glutamate => L-Glutamine. ATP + L-Glutamate + Ammonia <=> ADP + Orthophosphate + L-Glutamine (R00253, EC 6.3.1.2). Catalysed by glutamine synthetase: glnA (J5A65_09280), J5A65_09330, J5A65_12440.
* L-Glutamine => Ammonia + L-Glutamate. L-Glutamine + H2O <=> L-Glutamate + Ammonia (R00256, EC 3.5.1.2, 6.3.5.5). Catalysed by carbamoyl-phosphate synthase large subunit: carB (J5A65_07340); carbamoyl-phosphate synthase small subunit: carA (J5A65_07335); phosphoribosylformylglycinamidine synthase subunit PurQ / glutaminase: purQ (J5A65_03035).
* L-Glutamine => Carbamoyl phosphate. 2 ATP + L-Glutamine + HCO3- + H2O <=> 2 ADP + Orthophosphate + L-Glutamate + Carbamoyl phosphate (R00575, EC 6.3.5.5). Catalysed by carbamoyl-phosphate synthase large subunit: carB; carbamoyl-phosphate synthase small subunit: carA.
* L-Glutamine => D-Glucosamine 6-phosphate. L-Glutamine + D-Fructose 6-phosphate <=> L-Glutamate + D-Glucosamine 6-phosphate (R00768, EC 2.6.1.16). Catalysed by glutamine---fructose-6-phosphate transaminase (isomerizing): glmS (J5A65_04835).
* (S)-1-Pyrroline-5-carboxylate <=> L-Glutamate. (S)-1-Pyrroline-5-carboxylate + NAD+ + 2 H2O <=> L-Glutamate + NADH + H+ (R00707, EC 1.2.1.88). Catalysed by RHH-type transcriptional regulator, proline utilization regulon repressor / proline dehydrogenase / delta 1-pyrroline-5-carboxylate dehydrogenase: J5A65_12450.
* (S)-1-Pyrroline-5-carboxylate <=> L-Glutamate. (S)-1-Pyrroline-5-carboxylate + NADP+ + 2 H2O <=> L-Glutamate + NADPH + H+ (R00708, EC 1.2.1.88). Catalysed by RHH-type transcriptional regulator, proline utilization regulon repressor / proline dehydrogenase / delta 1-pyrroline-5-carboxylate dehydrogenase: J5A65_12450.
* Pyruvate => L-Alanine. L-Alanine + NAD+ + H2O <=> Pyruvate + Ammonia + NADH + H+ (R00396, EC 1.4.1.1). Catalysed by alanine dehydrogenase: ald (J5A65_07720).
* L-Aspartate => Fumarate. L-Aspartate <=> Fumarate + Ammonia (R00490, EC 4.3.1.1). Catalysed by aspartate ammonia-lyase: aspA (J5A65_02110).
* L-Aspartate => N6-(1,2-Dicarboxyethyl)-AMP. GTP + IMP + L-Aspartate <=> GDP + Orthophosphate + N6-(1,2-Dicarboxyethyl)-AMP (R01135, EC 6.3.4.4). Catalysed by adenylosuccinate synthase: J5A65_02860.
* N6-(1,2-Dicarboxyethyl)-AMP => Fumarate. N6-(1,2-Dicarboxyethyl)-AMP <=> Fumarate + AMP (R01083, EC 4.3.2.2). Catalysed by adenylosuccinate lyase: J5A65_02945.
* L-Aspartate => N-Carbamoyl-L-aspartate. Carbamoyl phosphate + L-Aspartate <=> Orthophosphate + N-Carbamoyl-L-aspartate (R01397, EC 2.1.3.2). Catalysed by aspartate carbamoyltransferase catalytic subunit: J5A65_06310.
* L-Aspartate => N-(L-Arginino)succinate. ATP + L-Citrulline + L-Aspartate <=> AMP + Diphosphate + N-(L-Arginino)succinate (R01954, EC 6.3.4.5). Catalysed by argininosuccinate synthase: argG (J5A65_14100).
* N-(L-Arginino)succinate => Fumarate. N-(L-Arginino)succinate <=> Fumarate + L-Arginine (R01086, EC 4.3.2.1). Catalysed by argininosuccinate lyase: argH (J5A65_05715).

Compounds on the reference map, across all species:
Ammonia; Pyruvate; L-Glutamate; 2-Oxoglutarate; Oxaloacetate; L-Alanine; Succinate; L-Aspartate; L-Glutamine; Fumarate; L-Asparagine; Citrate; Carbamoyl phosphate; Succinate semialdehyde; 4-Aminobutanoate; D-Glucosamine 6-phosphate; D-Aspartate; N-Carbamoyl-L-aspartate; 2-Oxoglutaramate; N-Acetyl-L-aspartate; 2-Oxosuccinamate; 5-Phosphoribosylamine; N-(L-Arginino)succinate; N6-(1,2-Dicarboxyethyl)-AMP; (S)-1-Pyrroline-5-carboxylate; N-Acetylaspartylglutamate; beta-Citryl-L-glutamate; N-Acetylaspartylglutamylglutamate

This pathway is Alanine, aspartate and glutamate metabolism - Arachnia rubra.
KEGG pathway arub00250
Class: Metabolism > Amino acid metabolism

Related pathways:
* Glycolysis / Gluconeogenesis; Citrate cycle (TCA cycle); Arginine biosynthesis; Purine metabolism; Pyrimidine metabolism; Glycine, serine and threonine metabolism; Monobactam biosynthesis; Lysine biosynthesis; Arginine and proline metabolism; Histidine metabolism; beta-Alanine metabolism; Cyanoamino acid metabolism; D-Amino acid metabolism; Glutathione metabolism; Amino sugar and nucleotide sugar metabolism; Pyruvate metabolism; Glyoxylate and dicarboxylate metabolism; Butanoate metabolism; C5-Branched dibasic acid metabolism; Nicotinate and nicotinamide metabolism; Pantothenate and CoA biosynthesis; Porphyrin metabolism; Nitrogen metabolism
